Kosmotoga pacifica SLHLJ1

Carbohydrate-active enzymes of this genome, by CAZy family (locus or protein name [GenBank protein]).
Taxonomy ID: 1330330
Lineage: cellular organisms; Bacteria; Thermotogati; Thermotogota; Thermotogae; Kosmotogales; Kosmotogaceae; Kosmotoga
Glycoside Hydrolases (GH) in 31 proteins; GlycosylTransferases (GT) in 24 proteins; Carbohydrate Esterases (CE) in 1 proteins; Carbohydrate-Binding Modules (CBM) in 4 proteins

GH1
  IX53_01110 [AKI96649.1]
  IX53_03660 [AKI97069.1]
GH2
  IX53_08180 [AKI97791.1]
GH5
  IX53_01755 [AKI98197.1]
GH13
  IX53_03695 [AKI97073.1]
  IX53_10090 [AKI98118.1]
  IX53_06885 [AKI97587.1]
  IX53_06945 [AKI97598.1]
  IX53_02715 [AKI96913.1]
  IX53_04940 [AKI97267.1]
  IX53_02300 [AKI98210.1]
GH15
  IX53_07950 [AKI97756.1]
GH23
  IX53_01635 [AKI96735.1]
  IX53_00780 [AKI96596.1]
GH31
  IX53_04960 [AKI97271.1]
  IX53_07945 [AKI97755.1]
GH36
  IX53_05300 (fragment) [AKI98275.1]
GH38
  IX53_05610 [AKI97382.1]
GH57
  IX53_07120 [AKI97624.1]
  IX53_04035 [AKI98247.1]
GH66
  IX53_07955 [AKI97757.1]
GH84
  IX53_06900 [AKI97589.1]
GH94
  IX53_08155 [AKI97789.1]
GH130
  IX53_05420 [AKI97350.1]
  IX53_05415 [AKI98278.1]
  IX53_05780 [AKI98292.1]
  IX53_02440 [AKI96868.1]
GH171
  IX53_05680 [AKI97392.1]
GH176
  IX53_06975 [AKI97604.1]
GHnc
  IX53_05520 [AKI97365.1]
GT2
  IX53_09530 [AKI98026.1]
  IX53_00320 [AKI96523.1]
  IX53_09535 [AKI98027.1]
  IX53_00945 [AKI96622.1]
GT4
  IX53_09490 [AKI98020.1]
  IX53_00335 [AKI96526.1]
  IX53_00935 [AKI96620.1]
  IX53_00950 [AKI96623.1]
  IX53_07725 [AKI97720.1]
  IX53_00325 [AKI96524.1]
  IX53_10025 [AKI98111.1]
  IX53_00340 [AKI96527.1]
  IX53_09500 [AKI98354.1]
  IX53_06510 [AKI97524.1]
GT5
  IX53_08640 [AKI97868.1]
GT26
  IX53_02480 [AKI98215.1]
GT28
  IX53_03835 [AKI97094.1]
GT35
  IX53_09605 [AKI98040.1]
GT75
  IX53_01005 [AKI96632.1]
GT81
  IX53_06220 [AKI97479.1]
GT119
  IX53_04620 [AKI97214.1]
  IX53_03830 [AKI97093.1]
GT121
  IX53_03310 [AKI97011.1]
GTnc
  IX53_00330 [AKI96525.1]
CE9
  IX53_05640 [AKI98285.1]
CBM41+CBM48+GH13
  IX53_02800 [AKI98222.1]
CBM50
  IX53_07475 [AKI97680.1]
CBM50+CBM50
  IX53_09920 [AKI98363.1]